Organism: Castanea mollissima
Source: PlantRegMap (part 2 of 2)

Genes with the motif in their promoter, continued:
maker-scaffold00595-augustus-gene-0.25, maker-scaffold00616-snap-gene-0.51, maker-scaffold00628-augustus-gene-0.44, maker-scaffold00637-augustus-gene-0.42, maker-scaffold00679-augustus-gene-0.41, maker-scaffold00692-augustus-gene-0.27, maker-scaffold00707-snap-gene-0.44, maker-scaffold00750-augustus-gene-0.22, maker-scaffold00753-augustus-gene-0.42, maker-scaffold00758-snap-gene-0.40, maker-scaffold00773-snap-gene-0.35, maker-scaffold00774-augustus-gene-0.49, maker-scaffold00808-snap-gene-0.34, maker-scaffold00823-augustus-gene-0.46, maker-scaffold00826-augustus-gene-0.35, maker-scaffold00828-snap-gene-0.34, maker-scaffold00850-snap-gene-0.50, maker-scaffold00854-augustus-gene-0.38, maker-scaffold00865-augustus-gene-0.34, maker-scaffold00907-snap-gene-0.46, maker-scaffold00958-snap-gene-0.29, maker-scaffold00962-augustus-gene-0.40, maker-scaffold00962-snap-gene-0.45, maker-scaffold00983-snap-gene-0.43, maker-scaffold01015-snap-gene-0.37,
maker-scaffold01020-snap-gene-0.40, maker-scaffold01035-snap-gene-0.37, maker-scaffold01044-augustus-gene-0.23, maker-scaffold01113-snap-gene-0.33, maker-scaffold01153-augustus-gene-0.40, maker-scaffold01176-snap-gene-0.40, maker-scaffold01205-snap-gene-0.26, maker-scaffold01230-snap-gene-0.24, maker-scaffold01263-snap-gene-0.35, maker-scaffold01269-snap-gene-0.46, maker-scaffold01279-snap-gene-0.43, maker-scaffold01280-snap-gene-0.30, maker-scaffold01313-snap-gene-0.50, maker-scaffold01357-augustus-gene-0.46, maker-scaffold01371-snap-gene-0.38, maker-scaffold01372-snap-gene-0.35, maker-scaffold01388-augustus-gene-0.38, maker-scaffold01395-snap-gene-0.43, maker-scaffold01411-snap-gene-0.50, maker-scaffold01431-augustus-gene-0.23, maker-scaffold01437-augustus-gene-0.26, maker-scaffold01440-augustus-gene-0.31, maker-scaffold01442-augustus-gene-0.23, maker-scaffold01446-augustus-gene-0.39, maker-scaffold01526-augustus-gene-0.28,
maker-scaffold01542-snap-gene-0.52, maker-scaffold01595-augustus-gene-0.18, maker-scaffold01598-snap-gene-0.31, maker-scaffold01609-snap-gene-0.41, maker-scaffold01631-augustus-gene-0.38, maker-scaffold01658-augustus-gene-0.28, maker-scaffold01678-augustus-gene-0.29, maker-scaffold01686-augustus-gene-0.35, maker-scaffold01708-snap-gene-0.24, maker-scaffold01718-augustus-gene-0.32, maker-scaffold01762-snap-gene-0.36, maker-scaffold01780-snap-gene-0.22, maker-scaffold01883-augustus-gene-0.31, maker-scaffold01897-augustus-gene-0.20, maker-scaffold01908-snap-gene-0.36, maker-scaffold01919-snap-gene-0.23, maker-scaffold01995-augustus-gene-0.30, maker-scaffold02002-augustus-gene-0.32, maker-scaffold02010-snap-gene-0.18, maker-scaffold02071-snap-gene-0.35, maker-scaffold02133-augustus-gene-0.27, maker-scaffold02154-snap-gene-0.26, maker-scaffold02192-snap-gene-0.33, maker-scaffold02214-augustus-gene-0.15, maker-scaffold02251-augustus-gene-0.24,
maker-scaffold02269-augustus-gene-0.29, maker-scaffold02289-augustus-gene-0.27, maker-scaffold02307-augustus-gene-0.31, maker-scaffold02325-augustus-gene-0.30, maker-scaffold02331-snap-gene-0.41, maker-scaffold02346-augustus-gene-0.19, maker-scaffold02438-augustus-gene-0.28, maker-scaffold02501-augustus-gene-0.35, maker-scaffold02514-augustus-gene-0.23, maker-scaffold02530-snap-gene-0.35, maker-scaffold02537-snap-gene-0.15, maker-scaffold02563-augustus-gene-0.14, maker-scaffold02580-snap-gene-0.30, maker-scaffold02590-augustus-gene-0.12, maker-scaffold02693-snap-gene-0.36, maker-scaffold02717-snap-gene-0.39, maker-scaffold02741-augustus-gene-0.23, maker-scaffold02770-augustus-gene-0.19, maker-scaffold02792-snap-gene-0.20, maker-scaffold02802-augustus-gene-0.20, maker-scaffold02837-augustus-gene-0.27, maker-scaffold02953-augustus-gene-0.19, maker-scaffold02960-snap-gene-0.18, maker-scaffold02977-augustus-gene-0.30, maker-scaffold02978-augustus-gene-0.26,
maker-scaffold03107-augustus-gene-0.20, maker-scaffold03160-snap-gene-0.28, maker-scaffold03161-snap-gene-0.19, maker-scaffold03230-snap-gene-0.25, maker-scaffold03254-augustus-gene-0.19, maker-scaffold03278-augustus-gene-0.15, maker-scaffold03284-augustus-gene-0.19, maker-scaffold03287-augustus-gene-0.18, maker-scaffold03295-augustus-gene-0.21, maker-scaffold03300-snap-gene-0.25, maker-scaffold03392-augustus-gene-0.7, maker-scaffold03397-augustus-gene-0.19, maker-scaffold03397-snap-gene-0.24, maker-scaffold03414-augustus-gene-0.28, maker-scaffold03466-augustus-gene-0.15, maker-scaffold03468-augustus-gene-0.33, maker-scaffold03527-snap-gene-0.23, maker-scaffold03547-augustus-gene-0.16, maker-scaffold03553-augustus-gene-0.35, maker-scaffold03602-snap-gene-0.20, maker-scaffold03620-augustus-gene-0.12, maker-scaffold03662-snap-gene-0.18, maker-scaffold03681-snap-gene-0.18, maker-scaffold03756-augustus-gene-0.21, maker-scaffold03761-snap-gene-0.22,
maker-scaffold03859-snap-gene-0.15, maker-scaffold03869-snap-gene-0.33, maker-scaffold04002-snap-gene-0.22, maker-scaffold04010-augustus-gene-0.14, maker-scaffold04010-augustus-gene-0.16, maker-scaffold04026-augustus-gene-0.13, maker-scaffold04084-augustus-gene-0.16, maker-scaffold04126-snap-gene-0.20, maker-scaffold04148-augustus-gene-0.17, maker-scaffold04149-snap-gene-0.7, maker-scaffold04252-augustus-gene-0.9, maker-scaffold04271-augustus-gene-0.28, maker-scaffold04284-augustus-gene-0.19, maker-scaffold04342-augustus-gene-0.14, maker-scaffold04505-augustus-gene-0.11, maker-scaffold04523-augustus-gene-0.18, maker-scaffold04550-snap-gene-0.25, maker-scaffold04574-augustus-gene-0.16, maker-scaffold04602-augustus-gene-0.20, maker-scaffold04647-augustus-gene-0.9, maker-scaffold04689-snap-gene-0.11, maker-scaffold04694-snap-gene-0.23, maker-scaffold05029-augustus-gene-0.16, maker-scaffold05121-augustus-gene-0.16, maker-scaffold05139-augustus-gene-0.5,
maker-scaffold05249-augustus-gene-0.12, maker-scaffold05254-snap-gene-0.15, maker-scaffold05324-augustus-gene-0.14, maker-scaffold05380-snap-gene-0.14, maker-scaffold05417-augustus-gene-0.15, maker-scaffold05463-snap-gene-0.10, maker-scaffold05503-augustus-gene-0.22, maker-scaffold05665-snap-gene-0.7, maker-scaffold05696-augustus-gene-0.20, maker-scaffold05775-augustus-gene-0.8, maker-scaffold05823-augustus-gene-0.12, maker-scaffold05873-augustus-gene-0.14, maker-scaffold05889-snap-gene-0.12, maker-scaffold05891-augustus-gene-0.22, maker-scaffold05909-augustus-gene-0.12, maker-scaffold05909-snap-gene-0.17, maker-scaffold05911-augustus-gene-0.14, maker-scaffold06001-augustus-gene-0.9, maker-scaffold06172-snap-gene-0.17, maker-scaffold06189-snap-gene-0.18, maker-scaffold06195-augustus-gene-0.7, maker-scaffold06195-snap-gene-0.8, maker-scaffold06200-snap-gene-0.8, maker-scaffold06234-snap-gene-0.15, maker-scaffold06465-snap-gene-0.14,
maker-scaffold06719-augustus-gene-0.12, maker-scaffold06783-snap-gene-0.12, maker-scaffold06832-augustus-gene-0.8, maker-scaffold07020-snap-gene-0.8, maker-scaffold07143-augustus-gene-0.13, maker-scaffold07175-augustus-gene-0.11, maker-scaffold07178-augustus-gene-0.12, maker-scaffold07373-snap-gene-0.18, maker-scaffold07402-augustus-gene-0.15, maker-scaffold07614-augustus-gene-0.14, maker-scaffold07686-augustus-gene-0.15, maker-scaffold07710-augustus-gene-0.11, maker-scaffold07813-augustus-gene-0.3, maker-scaffold07887-augustus-gene-0.12, maker-scaffold07896-snap-gene-0.15, maker-scaffold08019-snap-gene-0.23, maker-scaffold08031-augustus-gene-0.5, maker-scaffold08136-snap-gene-0.14, maker-scaffold08262-snap-gene-0.21, maker-scaffold08266-augustus-gene-0.18, maker-scaffold08281-snap-gene-0.11, maker-scaffold08371-snap-gene-0.7, maker-scaffold08511-augustus-gene-0.4, maker-scaffold08559-snap-gene-0.11, maker-scaffold08585-augustus-gene-0.2,
maker-scaffold08669-augustus-gene-0.4, maker-scaffold08816-snap-gene-0.14, maker-scaffold08851-augustus-gene-0.9, maker-scaffold08887-snap-gene-0.16, maker-scaffold08908-augustus-gene-0.10, maker-scaffold09022-snap-gene-0.6, maker-scaffold09110-augustus-gene-0.6, maker-scaffold09110-augustus-gene-0.7, maker-scaffold09156-augustus-gene-0.5, maker-scaffold09159-augustus-gene-0.7, maker-scaffold09167-snap-gene-0.11, maker-scaffold09190-snap-gene-0.11, maker-scaffold09215-augustus-gene-0.16, maker-scaffold09248-augustus-gene-0.7, maker-scaffold09319-snap-gene-0.12, maker-scaffold09424-augustus-gene-0.9, maker-scaffold09439-snap-gene-0.10, maker-scaffold09460-augustus-gene-0.8, maker-scaffold09469-augustus-gene-0.9, maker-scaffold09524-augustus-gene-0.4, maker-scaffold09638-augustus-gene-0.10, maker-scaffold09694-augustus-gene-0.10, maker-scaffold09816-augustus-gene-0.13, maker-scaffold09817-snap-gene-0.9, maker-scaffold09905-snap-gene-0.7,
maker-scaffold09962-snap-gene-0.17, maker-scaffold09965-augustus-gene-0.5, maker-scaffold09983-augustus-gene-0.11, maker-scaffold10122-augustus-gene-0.2, maker-scaffold10211-snap-gene-0.10, maker-scaffold10455-snap-gene-0.9, maker-scaffold10460-snap-gene-0.13, maker-scaffold10517-augustus-gene-0.6, maker-scaffold10552-augustus-gene-0.3, maker-scaffold10794-augustus-gene-0.3, maker-scaffold10840-augustus-gene-0.8, maker-scaffold10956-augustus-gene-0.15, maker-scaffold11434-augustus-gene-0.4, maker-scaffold11723-augustus-gene-0.5, maker-scaffold11810-snap-gene-0.4, maker-scaffold11959-augustus-gene-0.7, maker-scaffold11974-snap-gene-0.7, maker-scaffold12060-snap-gene-0.9, maker-scaffold12079-snap-gene-0.14, maker-scaffold12244-augustus-gene-0.7, maker-scaffold12263-snap-gene-0.17, maker-scaffold12315-snap-gene-0.13, maker-scaffold12378-augustus-gene-0.3, maker-scaffold12392-snap-gene-0.8, maker-scaffold12507-snap-gene-0.4,
maker-scaffold12950-augustus-gene-0.7, maker-scaffold13007-augustus-gene-0.7, maker-scaffold13386-snap-gene-0.5, maker-scaffold13633-augustus-gene-0.2, maker-scaffold13887-snap-gene-0.3, maker-scaffold14048-augustus-gene-0.2, maker-scaffold14048-augustus-gene-0.3, maker-scaffold14369-augustus-gene-0.12, maker-scaffold14468-augustus-gene-0.7, maker-scaffold14619-augustus-gene-0.5, maker-scaffold14763-snap-gene-0.4, maker-scaffold15042-snap-gene-0.8, maker-scaffold15101-snap-gene-0.5, maker-scaffold15437-snap-gene-0.6, maker-scaffold15530-snap-gene-0.4, maker-scaffold15738-snap-gene-0.4, maker-scaffold16016-augustus-gene-0.5, maker-scaffold16544-snap-gene-0.3, maker-scaffold16923-augustus-gene-0.6, maker-scaffold17010-augustus-gene-0.7, maker-scaffold17751-snap-gene-0.3, maker-scaffold17814-snap-gene-0.2, maker-scaffold17927-snap-gene-0.7, maker-scaffold18060-augustus-gene-0.1, maker-scaffold18220-snap-gene-0.0,
maker-scaffold18420-snap-gene-0.4, maker-scaffold18588-augustus-gene-0.2, maker-scaffold18790-augustus-gene-0.4, maker-scaffold19295-augustus-gene-0.3, maker-scaffold19348-snap-gene-0.6, maker-scaffold19606-snap-gene-0.4, maker-scaffold19632-augustus-gene-0.2, maker-scaffold19790-augustus-gene-0.3, maker-scaffold20208-snap-gene-0.4, maker-scaffold20289-snap-gene-0.5, maker-scaffold20877-augustus-gene-0.7, maker-scaffold20909-snap-gene-0.6, maker-scaffold21224-augustus-gene-0.2, maker-scaffold21413-augustus-gene-0.6, maker-scaffold21422-snap-gene-0.2, maker-scaffold21853-snap-gene-0.3, maker-scaffold21929-augustus-gene-0.2, maker-scaffold22301-snap-gene-0.4, maker-scaffold22455-augustus-gene-0.2, maker-scaffold22527-snap-gene-0.3, maker-scaffold22972-snap-gene-0.5, maker-scaffold23371-augustus-gene-0.5, maker-scaffold23632-augustus-gene-0.4, maker-scaffold23675-augustus-gene-0.4, maker-scaffold26510-snap-gene-0.4,
maker-scaffold27382-augustus-gene-0.2, maker-scaffold29228-augustus-gene-0.4, maker-scaffold30232-snap-gene-0.4, maker-scaffold30382-augustus-gene-0.2, maker-scaffold30594-snap-gene-0.5, maker-scaffold34895-augustus-gene-0.2, snap_masked-scaffold00006-abinit-gene-2.43, snap_masked-scaffold00103-abinit-gene-0.22, snap_masked-scaffold00365-abinit-gene-0.36, snap_masked-scaffold00470-abinit-gene-0.45, snap_masked-scaffold00568-abinit-gene-1.8, snap_masked-scaffold00636-abinit-gene-0.20, snap_masked-scaffold00643-abinit-gene-0.22, snap_masked-scaffold00658-abinit-gene-0.28, snap_masked-scaffold00692-abinit-gene-0.15, snap_masked-scaffold00903-abinit-gene-0.29, snap_masked-scaffold01014-abinit-gene-0.18, snap_masked-scaffold01047-abinit-gene-0.17, snap_masked-scaffold01082-abinit-gene-0.26, snap_masked-scaffold01976-abinit-gene-0.30, snap_masked-scaffold02086-abinit-gene-0.9, snap_masked-scaffold02249-abinit-gene-0.13, snap_masked-scaffold02352-abinit-gene-0.15, snap_masked-scaffold02396-abinit-gene-0.19, snap_masked-scaffold02448-abinit-gene-0.14,
snap_masked-scaffold02548-abinit-gene-0.13, snap_masked-scaffold02567-abinit-gene-0.20, snap_masked-scaffold02701-abinit-gene-0.21, snap_masked-scaffold02716-abinit-gene-0.12, snap_masked-scaffold03713-abinit-gene-0.9, snap_masked-scaffold04205-abinit-gene-0.9, snap_masked-scaffold04270-abinit-gene-0.14, snap_masked-scaffold04326-abinit-gene-0.10, snap_masked-scaffold05080-abinit-gene-0.4, snap_masked-scaffold05128-abinit-gene-0.13, snap_masked-scaffold05157-abinit-gene-0.17, snap_masked-scaffold05459-abinit-gene-0.13, snap_masked-scaffold06134-abinit-gene-0.15, snap_masked-scaffold06139-abinit-gene-0.5, snap_masked-scaffold06349-abinit-gene-0.10, snap_masked-scaffold07136-abinit-gene-0.10, snap_masked-scaffold07136-abinit-gene-0.12, snap_masked-scaffold07136-abinit-gene-0.3, snap_masked-scaffold07316-abinit-gene-0.11, snap_masked-scaffold07883-abinit-gene-0.10, snap_masked-scaffold08112-abinit-gene-0.8, snap_masked-scaffold08443-abinit-gene-0.4, snap_masked-scaffold11495-abinit-gene-0.3, snap_masked-scaffold11827-abinit-gene-0.3, snap_masked-scaffold12676-abinit-gene-0.9,
snap_masked-scaffold14628-abinit-gene-0.12, snap_masked-scaffold16401-abinit-gene-0.3, snap_masked-scaffold16837-abinit-gene-0.2, snap_masked-scaffold19762-abinit-gene-0.1, snap_masked-scaffold19869-abinit-gene-0.5, snap_masked-scaffold20923-abinit-gene-0.1, snap_masked-scaffold29134-abinit-gene-0.1, snap_masked-scaffold34832-abinit-gene-0.0

Regulon: maker-scaffold02485-augustus-gene-0.26 targets
